L-asparagine biosynthesis in Xenorhabdus cabanillasii

Class: Amino-acid biosynthesis. Proteins placed by automatic annotation (unreviewed entries).

Sub-pathway: L-asparagine from L-aspartate (ammonia route)
Step 1 of 1: aspartate--ammonia ligase (EC 6.3.1.1). Genes: asnA (BDD26_0007, A0A3D9UFU0)
  L-aspartate + NH4(+) + ATP = L-asparagine + AMP + diphosphate + H(+) [RHEA:11372]
